Organism: Oryza sativa Indica Group
Source: PlantRegMap (part 5 of 9)
Method: promoter scan with the factor's binding motif, no further support

Genes with the motif in their promoter, continued:
BGIOSGA017563, BGIOSGA017567, BGIOSGA017568, BGIOSGA017572, BGIOSGA017575, BGIOSGA017576, BGIOSGA017577, BGIOSGA017579, BGIOSGA017582, BGIOSGA017586, BGIOSGA017587, BGIOSGA017589, BGIOSGA017591, BGIOSGA017592, BGIOSGA017593, BGIOSGA017594, BGIOSGA017596, BGIOSGA017598, BGIOSGA017600, BGIOSGA017603, BGIOSGA017605, BGIOSGA017606, BGIOSGA017608, BGIOSGA017612, BGIOSGA017614,
BGIOSGA017615, BGIOSGA017616, BGIOSGA017622, BGIOSGA017623, BGIOSGA017624, BGIOSGA017626, BGIOSGA017627, BGIOSGA017628, BGIOSGA017630, BGIOSGA017633, BGIOSGA017637, BGIOSGA017638, BGIOSGA017640, BGIOSGA017641, BGIOSGA017644, BGIOSGA017645, BGIOSGA017646, BGIOSGA017648, BGIOSGA017649, BGIOSGA017650, BGIOSGA017653, BGIOSGA017654, BGIOSGA017655, BGIOSGA017656, BGIOSGA017657,
BGIOSGA017659, BGIOSGA017665, BGIOSGA017667, BGIOSGA017668, BGIOSGA017670, BGIOSGA017675, BGIOSGA017676, BGIOSGA017682, BGIOSGA017684, BGIOSGA017685, BGIOSGA017687, BGIOSGA017692, BGIOSGA017697, BGIOSGA017701, BGIOSGA017702, BGIOSGA017714, BGIOSGA017716, BGIOSGA017718, BGIOSGA017721, BGIOSGA017723, BGIOSGA017726, BGIOSGA017728, BGIOSGA017731, BGIOSGA017732, BGIOSGA017733,
BGIOSGA017734, BGIOSGA017735, BGIOSGA017736, BGIOSGA017738, BGIOSGA017740, BGIOSGA017741, BGIOSGA017744, BGIOSGA017747, BGIOSGA017748, BGIOSGA017750, BGIOSGA017752, BGIOSGA017757, BGIOSGA017758, BGIOSGA017759, BGIOSGA017760, BGIOSGA017761, BGIOSGA017769, BGIOSGA017770, BGIOSGA017771, BGIOSGA017773, BGIOSGA017777, BGIOSGA017778, BGIOSGA017779, BGIOSGA017781, BGIOSGA017782,
BGIOSGA017784, BGIOSGA017793, BGIOSGA017794, BGIOSGA017796, BGIOSGA017798, BGIOSGA017804, BGIOSGA017806, BGIOSGA017807, BGIOSGA017808, BGIOSGA017809, BGIOSGA017811, BGIOSGA017812, BGIOSGA017815, BGIOSGA017824, BGIOSGA017826, BGIOSGA017832, BGIOSGA017834, BGIOSGA017835, BGIOSGA017837, BGIOSGA017838, BGIOSGA017839, BGIOSGA017842, BGIOSGA017845, BGIOSGA017848, BGIOSGA017849,
BGIOSGA017851, BGIOSGA017853, BGIOSGA017857, BGIOSGA017859, BGIOSGA017861, BGIOSGA017862, BGIOSGA017863, BGIOSGA017866, BGIOSGA017874, BGIOSGA017876, BGIOSGA017877, BGIOSGA017878, BGIOSGA017879, BGIOSGA017881, BGIOSGA017884, BGIOSGA017889, BGIOSGA017891, BGIOSGA017892, BGIOSGA017895, BGIOSGA017897, BGIOSGA017899, BGIOSGA017901, BGIOSGA017902, BGIOSGA017904, BGIOSGA017905,
BGIOSGA017906, BGIOSGA017909, BGIOSGA017910, BGIOSGA017911, BGIOSGA017916, BGIOSGA017917, BGIOSGA017922, BGIOSGA017925, BGIOSGA017930, BGIOSGA017934, BGIOSGA017935, BGIOSGA017940, BGIOSGA017943, BGIOSGA017944, BGIOSGA017946, BGIOSGA017948, BGIOSGA017951, BGIOSGA017954, BGIOSGA017958, BGIOSGA017959, BGIOSGA017960, BGIOSGA017961, BGIOSGA017964, BGIOSGA017968, BGIOSGA017969,
BGIOSGA017970, BGIOSGA017971, BGIOSGA017973, BGIOSGA017974, BGIOSGA017977, BGIOSGA017983, BGIOSGA017984, BGIOSGA017991, BGIOSGA017995, BGIOSGA017999, BGIOSGA018003, BGIOSGA018005, BGIOSGA018006, BGIOSGA018007, BGIOSGA018008, BGIOSGA018009, BGIOSGA018013, BGIOSGA018017, BGIOSGA018018, BGIOSGA018019, BGIOSGA018021, BGIOSGA018024, BGIOSGA018025, BGIOSGA018028, BGIOSGA018029,
BGIOSGA018031, BGIOSGA018032, BGIOSGA018035, BGIOSGA018036, BGIOSGA018039, BGIOSGA018040, BGIOSGA018041, BGIOSGA018043, BGIOSGA018044, BGIOSGA018047, BGIOSGA018049, BGIOSGA018051, BGIOSGA018053, BGIOSGA018054, BGIOSGA018055, BGIOSGA018060, BGIOSGA018061, BGIOSGA018063, BGIOSGA018064, BGIOSGA018067, BGIOSGA018068, BGIOSGA018070, BGIOSGA018071, BGIOSGA018072, BGIOSGA018073,
BGIOSGA018075, BGIOSGA018076, BGIOSGA018082, BGIOSGA018085, BGIOSGA018087, BGIOSGA018089, BGIOSGA018093, BGIOSGA018095, BGIOSGA018096, BGIOSGA018100, BGIOSGA018101, BGIOSGA018102, BGIOSGA018104, BGIOSGA018107, BGIOSGA018110, BGIOSGA018111, BGIOSGA018113, BGIOSGA018117, BGIOSGA018118, BGIOSGA018119, BGIOSGA018120, BGIOSGA018121, BGIOSGA018123, BGIOSGA018124, BGIOSGA018125,
BGIOSGA018126, BGIOSGA018127, BGIOSGA018129, BGIOSGA018132, BGIOSGA018133, BGIOSGA018135, BGIOSGA018139, BGIOSGA018141, BGIOSGA018142, BGIOSGA018143, BGIOSGA018146, BGIOSGA018147, BGIOSGA018149, BGIOSGA018151, BGIOSGA018152, BGIOSGA018155, BGIOSGA018156, BGIOSGA018160, BGIOSGA018162, BGIOSGA018166, BGIOSGA018171, BGIOSGA018172, BGIOSGA018173, BGIOSGA018174, BGIOSGA018176,
BGIOSGA018178, BGIOSGA018180, BGIOSGA018185, BGIOSGA018193, BGIOSGA018194, BGIOSGA018197, BGIOSGA018201, BGIOSGA018202, BGIOSGA018203, BGIOSGA018204, BGIOSGA018208, BGIOSGA018213, BGIOSGA018214, BGIOSGA018216, BGIOSGA018217, BGIOSGA018218, BGIOSGA018219, BGIOSGA018222, BGIOSGA018224, BGIOSGA018227, BGIOSGA018232, BGIOSGA018233, BGIOSGA018238, BGIOSGA018239, BGIOSGA018241,
BGIOSGA018243, BGIOSGA018250, BGIOSGA018251, BGIOSGA018253, BGIOSGA018257, BGIOSGA018259, BGIOSGA018260, BGIOSGA018261, BGIOSGA018268, BGIOSGA018269, BGIOSGA018271, BGIOSGA018275, BGIOSGA018280, BGIOSGA018284, BGIOSGA018286, BGIOSGA018290, BGIOSGA018293, BGIOSGA018294, BGIOSGA018296, BGIOSGA018298, BGIOSGA018303, BGIOSGA018306, BGIOSGA018311, BGIOSGA018313, BGIOSGA018314,
BGIOSGA018319, BGIOSGA018323, BGIOSGA018327, BGIOSGA018329, BGIOSGA018330, BGIOSGA018331, BGIOSGA018332, BGIOSGA018337, BGIOSGA018343, BGIOSGA018344, BGIOSGA018348, BGIOSGA018351, BGIOSGA018352, BGIOSGA018356, BGIOSGA018357, BGIOSGA018358, BGIOSGA018361, BGIOSGA018362, BGIOSGA018363, BGIOSGA018364, BGIOSGA018365, BGIOSGA018371, BGIOSGA018376, BGIOSGA018378, BGIOSGA018380,
BGIOSGA018381, BGIOSGA018386, BGIOSGA018387, BGIOSGA018391, BGIOSGA018392, BGIOSGA018393, BGIOSGA018395, BGIOSGA018396, BGIOSGA018397, BGIOSGA018401, BGIOSGA018402, BGIOSGA018404, BGIOSGA018406, BGIOSGA018407, BGIOSGA018412, BGIOSGA018413, BGIOSGA018416, BGIOSGA018420, BGIOSGA018421, BGIOSGA018422, BGIOSGA018423, BGIOSGA018424, BGIOSGA018425, BGIOSGA018426, BGIOSGA018431,
BGIOSGA018433, BGIOSGA018435, BGIOSGA018440, BGIOSGA018445, BGIOSGA018453, BGIOSGA018454, BGIOSGA018455, BGIOSGA018457, BGIOSGA018460, BGIOSGA018461, BGIOSGA018462, BGIOSGA018467, BGIOSGA018470, BGIOSGA018471, BGIOSGA018482, BGIOSGA018489, BGIOSGA018490, BGIOSGA018492, BGIOSGA018495, BGIOSGA018498, BGIOSGA018500, BGIOSGA018505, BGIOSGA018517, BGIOSGA018524, BGIOSGA018529,
BGIOSGA018532, BGIOSGA018534, BGIOSGA018536, BGIOSGA018537, BGIOSGA018542, BGIOSGA018543, BGIOSGA018544, BGIOSGA018545, BGIOSGA018549, BGIOSGA018550, BGIOSGA018552, BGIOSGA018554, BGIOSGA018556, BGIOSGA018557, BGIOSGA018562, BGIOSGA018563, BGIOSGA018565, BGIOSGA018567, BGIOSGA018568, BGIOSGA018573, BGIOSGA018575, BGIOSGA018577, BGIOSGA018585, BGIOSGA018593, BGIOSGA018596,
BGIOSGA018600, BGIOSGA018601, BGIOSGA018602, BGIOSGA018604, BGIOSGA018606, BGIOSGA018608, BGIOSGA018610, BGIOSGA018612, BGIOSGA018617, BGIOSGA018622, BGIOSGA018624, BGIOSGA018625, BGIOSGA018626, BGIOSGA018627, BGIOSGA018631, BGIOSGA018632, BGIOSGA018634, BGIOSGA018636, BGIOSGA018640, BGIOSGA018649, BGIOSGA018653, BGIOSGA018654, BGIOSGA018656, BGIOSGA018659, BGIOSGA018660,
BGIOSGA018661, BGIOSGA018662, BGIOSGA018663, BGIOSGA018665, BGIOSGA018666, BGIOSGA018669, BGIOSGA018673, BGIOSGA018674, BGIOSGA018675, BGIOSGA018677, BGIOSGA018678, BGIOSGA018679, BGIOSGA018680, BGIOSGA018681, BGIOSGA018682, BGIOSGA018683, BGIOSGA018688, BGIOSGA018689, BGIOSGA018690, BGIOSGA018691, BGIOSGA018692, BGIOSGA018693, BGIOSGA018694, BGIOSGA018695, BGIOSGA018696,
BGIOSGA018697, BGIOSGA018699, BGIOSGA018701, BGIOSGA018702, BGIOSGA018703, BGIOSGA018707, BGIOSGA018710, BGIOSGA018711, BGIOSGA018712, BGIOSGA018714, BGIOSGA018719, BGIOSGA018722, BGIOSGA018726, BGIOSGA018728, BGIOSGA018729, BGIOSGA018731, BGIOSGA018733, BGIOSGA018736, BGIOSGA018740, BGIOSGA018746, BGIOSGA018747, BGIOSGA018748, BGIOSGA018749, BGIOSGA018754, BGIOSGA018756,
BGIOSGA018757, BGIOSGA018759, BGIOSGA018762, BGIOSGA018766, BGIOSGA018768, BGIOSGA018770, BGIOSGA018771, BGIOSGA018772, BGIOSGA018773, BGIOSGA018775, BGIOSGA018776, BGIOSGA018777, BGIOSGA018778, BGIOSGA018782, BGIOSGA018783, BGIOSGA018787, BGIOSGA018788, BGIOSGA018790, BGIOSGA018791, BGIOSGA018793, BGIOSGA018794, BGIOSGA018795, BGIOSGA018796, BGIOSGA018797, BGIOSGA018801,
BGIOSGA018802, BGIOSGA018803, BGIOSGA018804, BGIOSGA018806, BGIOSGA018807, BGIOSGA018808, BGIOSGA018810, BGIOSGA018811, BGIOSGA018813, BGIOSGA018816, BGIOSGA018817, BGIOSGA018819, BGIOSGA018820, BGIOSGA018821, BGIOSGA018822, BGIOSGA018823, BGIOSGA018824, BGIOSGA018825, BGIOSGA018827, BGIOSGA018829, BGIOSGA018830, BGIOSGA018832, BGIOSGA018835, BGIOSGA018836, BGIOSGA018839,
BGIOSGA018840, BGIOSGA018845, BGIOSGA018846, BGIOSGA018847, BGIOSGA018848, BGIOSGA018850, BGIOSGA018858, BGIOSGA018860, BGIOSGA018862, BGIOSGA018863, BGIOSGA018865, BGIOSGA018873, BGIOSGA018874, BGIOSGA018877, BGIOSGA018878, BGIOSGA018879, BGIOSGA018882, BGIOSGA018883, BGIOSGA018886, BGIOSGA018889, BGIOSGA018892, BGIOSGA018903, BGIOSGA018904, BGIOSGA018905, BGIOSGA018906,
BGIOSGA018908, BGIOSGA018909, BGIOSGA018911, BGIOSGA018912, BGIOSGA018913, BGIOSGA018917, BGIOSGA018918, BGIOSGA018921, BGIOSGA018925, BGIOSGA018927, BGIOSGA018928, BGIOSGA018929, BGIOSGA018930, BGIOSGA018932, BGIOSGA018934, BGIOSGA018939, BGIOSGA018940, BGIOSGA018941, BGIOSGA018945, BGIOSGA018946, BGIOSGA018947, BGIOSGA018948, BGIOSGA018949, BGIOSGA018952, BGIOSGA018953,
BGIOSGA018954, BGIOSGA018955, BGIOSGA018961, BGIOSGA018962, BGIOSGA018966, BGIOSGA018970, BGIOSGA018971, BGIOSGA018972, BGIOSGA018974, BGIOSGA018975, BGIOSGA018977, BGIOSGA018978, BGIOSGA018979, BGIOSGA018981, BGIOSGA018989, BGIOSGA018990, BGIOSGA018994, BGIOSGA018997, BGIOSGA018998, BGIOSGA018999, BGIOSGA019002, BGIOSGA019004, BGIOSGA019006, BGIOSGA019007, BGIOSGA019008,
BGIOSGA019015, BGIOSGA019018, BGIOSGA019020, BGIOSGA019021, BGIOSGA019025, BGIOSGA019027, BGIOSGA019029, BGIOSGA019030, BGIOSGA019033, BGIOSGA019035, BGIOSGA019036, BGIOSGA019037, BGIOSGA019039, BGIOSGA019040, BGIOSGA019041, BGIOSGA019044, BGIOSGA019046, BGIOSGA019047, BGIOSGA019049, BGIOSGA019051, BGIOSGA019052, BGIOSGA019053, BGIOSGA019054, BGIOSGA019056, BGIOSGA019058,
BGIOSGA019062, BGIOSGA019063, BGIOSGA019064, BGIOSGA019065, BGIOSGA019066, BGIOSGA019068, BGIOSGA019069, BGIOSGA019073, BGIOSGA019076, BGIOSGA019077, BGIOSGA019078, BGIOSGA019080, BGIOSGA019082, BGIOSGA019083, BGIOSGA019084, BGIOSGA019087, BGIOSGA019099, BGIOSGA019100, BGIOSGA019101, BGIOSGA019102, BGIOSGA019103, BGIOSGA019108, BGIOSGA019109, BGIOSGA019111, BGIOSGA019112,
BGIOSGA019114, BGIOSGA019116, BGIOSGA019117, BGIOSGA019118, BGIOSGA019125, BGIOSGA019128, BGIOSGA019129, BGIOSGA019130, BGIOSGA019131, BGIOSGA019133, BGIOSGA019135, BGIOSGA019137, BGIOSGA019138, BGIOSGA019141, BGIOSGA019142, BGIOSGA019143, BGIOSGA019145, BGIOSGA019146, BGIOSGA019148, BGIOSGA019149, BGIOSGA019152, BGIOSGA019156, BGIOSGA019157, BGIOSGA019160, BGIOSGA019161,
BGIOSGA019162, BGIOSGA019163, BGIOSGA019165, BGIOSGA019168, BGIOSGA019172, BGIOSGA019173, BGIOSGA019174, BGIOSGA019175, BGIOSGA019177, BGIOSGA019179, BGIOSGA019180, BGIOSGA019183, BGIOSGA019184, BGIOSGA019185, BGIOSGA019187, BGIOSGA019189, BGIOSGA019190, BGIOSGA019191, BGIOSGA019193, BGIOSGA019194, BGIOSGA019196, BGIOSGA019197, BGIOSGA019199, BGIOSGA019200, BGIOSGA019201,
BGIOSGA019203, BGIOSGA019207, BGIOSGA019208, BGIOSGA019210, BGIOSGA019211, BGIOSGA019212, BGIOSGA019213, BGIOSGA019214, BGIOSGA019215, BGIOSGA019216, BGIOSGA019218, BGIOSGA019219, BGIOSGA019220, BGIOSGA019222, BGIOSGA019223, BGIOSGA019228, BGIOSGA019229, BGIOSGA019230, BGIOSGA019232, BGIOSGA019233, BGIOSGA019235, BGIOSGA019237, BGIOSGA019239, BGIOSGA019247, BGIOSGA019249,
BGIOSGA019250, BGIOSGA019252, BGIOSGA019256, BGIOSGA019257, BGIOSGA019259, BGIOSGA019260, BGIOSGA019261, BGIOSGA019263, BGIOSGA019265, BGIOSGA019269, BGIOSGA019275, BGIOSGA019277, BGIOSGA019280, BGIOSGA019281, BGIOSGA019282, BGIOSGA019284, BGIOSGA019285, BGIOSGA019287, BGIOSGA019288, BGIOSGA019289, BGIOSGA019290, BGIOSGA019291, BGIOSGA019292, BGIOSGA019295, BGIOSGA019296,
BGIOSGA019298, BGIOSGA019299, BGIOSGA019300, BGIOSGA019305, BGIOSGA019313, BGIOSGA019314, BGIOSGA019318, BGIOSGA019321, BGIOSGA019322, BGIOSGA019323, BGIOSGA019324, BGIOSGA019327, BGIOSGA019328, BGIOSGA019332, BGIOSGA019333, BGIOSGA019334, BGIOSGA019335, BGIOSGA019336, BGIOSGA019339, BGIOSGA019342, BGIOSGA019348, BGIOSGA019349, BGIOSGA019352, BGIOSGA019353, BGIOSGA019355,
BGIOSGA019358, BGIOSGA019359, BGIOSGA019360, BGIOSGA019361, BGIOSGA019362, BGIOSGA019363, BGIOSGA019364, BGIOSGA019367, BGIOSGA019369, BGIOSGA019370, BGIOSGA019371, BGIOSGA019372, BGIOSGA019374, BGIOSGA019375, BGIOSGA019376, BGIOSGA019380, BGIOSGA019381, BGIOSGA019382, BGIOSGA019384, BGIOSGA019386, BGIOSGA019391, BGIOSGA019400, BGIOSGA019401, BGIOSGA019406, BGIOSGA019410,
BGIOSGA019412, BGIOSGA019416, BGIOSGA019419, BGIOSGA019421, BGIOSGA019424, BGIOSGA019427, BGIOSGA019431, BGIOSGA019432, BGIOSGA019433, BGIOSGA019436, BGIOSGA019437, BGIOSGA019441, BGIOSGA019447, BGIOSGA019448, BGIOSGA019451, BGIOSGA019452, BGIOSGA019455, BGIOSGA019456, BGIOSGA019460, BGIOSGA019463, BGIOSGA019465, BGIOSGA019466, BGIOSGA019471, BGIOSGA019472, BGIOSGA019478,
BGIOSGA019479, BGIOSGA019482, BGIOSGA019487, BGIOSGA019488, BGIOSGA019489, BGIOSGA019493, BGIOSGA019494, BGIOSGA019495, BGIOSGA019498, BGIOSGA019499, BGIOSGA019514, BGIOSGA019515, BGIOSGA019519, BGIOSGA019521, BGIOSGA019522, BGIOSGA019525, BGIOSGA019529, BGIOSGA019534, BGIOSGA019535, BGIOSGA019540, BGIOSGA019542, BGIOSGA019543, BGIOSGA019548, BGIOSGA019550, BGIOSGA019554,
BGIOSGA019556, BGIOSGA019560, BGIOSGA019566, BGIOSGA019567, BGIOSGA019568, BGIOSGA019569, BGIOSGA019570, BGIOSGA019571, BGIOSGA019573, BGIOSGA019574, BGIOSGA019575, BGIOSGA019577, BGIOSGA019578, BGIOSGA019579, BGIOSGA019594, BGIOSGA019596, BGIOSGA019597, BGIOSGA019600, BGIOSGA019602, BGIOSGA019604, BGIOSGA019605, BGIOSGA019610, BGIOSGA019613, BGIOSGA019614, BGIOSGA019616,
BGIOSGA019617, BGIOSGA019619, BGIOSGA019622, BGIOSGA019623, BGIOSGA019624, BGIOSGA019625, BGIOSGA019628, BGIOSGA019630, BGIOSGA019633, BGIOSGA019636, BGIOSGA019638, BGIOSGA019640, BGIOSGA019642, BGIOSGA019645, BGIOSGA019647, BGIOSGA019650, BGIOSGA019653, BGIOSGA019657, BGIOSGA019660, BGIOSGA019661, BGIOSGA019662, BGIOSGA019667, BGIOSGA019668, BGIOSGA019669, BGIOSGA019670,
BGIOSGA019671, BGIOSGA019674, BGIOSGA019675, BGIOSGA019677, BGIOSGA019678, BGIOSGA019679, BGIOSGA019682, BGIOSGA019683, BGIOSGA019684, BGIOSGA019685, BGIOSGA019686, BGIOSGA019688, BGIOSGA019689, BGIOSGA019690, BGIOSGA019692, BGIOSGA019693, BGIOSGA019694, BGIOSGA019695, BGIOSGA019696, BGIOSGA019698, BGIOSGA019699, BGIOSGA019700, BGIOSGA019701, BGIOSGA019702, BGIOSGA019704,
BGIOSGA019705, BGIOSGA019706, BGIOSGA019707, BGIOSGA019708, BGIOSGA019710, BGIOSGA019711, BGIOSGA019713, BGIOSGA019714, BGIOSGA019729, BGIOSGA019730, BGIOSGA019732, BGIOSGA019734, BGIOSGA019735, BGIOSGA019740, BGIOSGA019742, BGIOSGA019743, BGIOSGA019744, BGIOSGA019745, BGIOSGA019750, BGIOSGA019759, BGIOSGA019760, BGIOSGA019764, BGIOSGA019769, BGIOSGA019772, BGIOSGA019774,
BGIOSGA019777, BGIOSGA019779, BGIOSGA019780, BGIOSGA019781, BGIOSGA019790, BGIOSGA019791, BGIOSGA019792, BGIOSGA019795, BGIOSGA019796, BGIOSGA019797, BGIOSGA019799, BGIOSGA019801, BGIOSGA019805, BGIOSGA019806, BGIOSGA019807, BGIOSGA019808, BGIOSGA019809, BGIOSGA019810, BGIOSGA019812, BGIOSGA019813, BGIOSGA019818, BGIOSGA019819, BGIOSGA019820, BGIOSGA019823, BGIOSGA019825,
BGIOSGA019826, BGIOSGA019827, BGIOSGA019832, BGIOSGA019836, BGIOSGA019837, BGIOSGA019839, BGIOSGA019840, BGIOSGA019841, BGIOSGA019844, BGIOSGA019851, BGIOSGA019852, BGIOSGA019853, BGIOSGA019855, BGIOSGA019856, BGIOSGA019859, BGIOSGA019863, BGIOSGA019864, BGIOSGA019866, BGIOSGA019867, BGIOSGA019868, BGIOSGA019869, BGIOSGA019870, BGIOSGA019871, BGIOSGA019872, BGIOSGA019873,
BGIOSGA019877, BGIOSGA019879, BGIOSGA019880, BGIOSGA019881, BGIOSGA019882, BGIOSGA019885, BGIOSGA019886, BGIOSGA019887, BGIOSGA019890, BGIOSGA019893, BGIOSGA019894, BGIOSGA019895, BGIOSGA019897, BGIOSGA019898, BGIOSGA019900, BGIOSGA019901, BGIOSGA019902, BGIOSGA019906, BGIOSGA019907, BGIOSGA019908, BGIOSGA019909, BGIOSGA019910, BGIOSGA019914, BGIOSGA019916, BGIOSGA019920,
BGIOSGA019926, BGIOSGA019929, BGIOSGA019930, BGIOSGA019932, BGIOSGA019933, BGIOSGA019941, BGIOSGA019943, BGIOSGA019947, BGIOSGA019949, BGIOSGA019950, BGIOSGA019953, BGIOSGA019954, BGIOSGA019956, BGIOSGA019957, BGIOSGA019959, BGIOSGA019964, BGIOSGA019966, BGIOSGA019968, BGIOSGA019969, BGIOSGA019974, BGIOSGA019975, BGIOSGA019977, BGIOSGA019978, BGIOSGA019979, BGIOSGA019980,
BGIOSGA019982, BGIOSGA019983, BGIOSGA019984, BGIOSGA019986, BGIOSGA019987, BGIOSGA019988, BGIOSGA019989, BGIOSGA019990, BGIOSGA019994, BGIOSGA019996, BGIOSGA019997, BGIOSGA020000, BGIOSGA020002, BGIOSGA020004, BGIOSGA020005, BGIOSGA020006, BGIOSGA020007, BGIOSGA020010, BGIOSGA020011, BGIOSGA020012, BGIOSGA020014, BGIOSGA020017, BGIOSGA020018, BGIOSGA020019, BGIOSGA020020,
BGIOSGA020024, BGIOSGA020026, BGIOSGA020027, BGIOSGA020028, BGIOSGA020029, BGIOSGA020030, BGIOSGA020031, BGIOSGA020032, BGIOSGA020033, BGIOSGA020037, BGIOSGA020038, BGIOSGA020039, BGIOSGA020042, BGIOSGA020043, BGIOSGA020047, BGIOSGA020048, BGIOSGA020050, BGIOSGA020051, BGIOSGA020052, BGIOSGA020053, BGIOSGA020055, BGIOSGA020056, BGIOSGA020059, BGIOSGA020061, BGIOSGA020062,
BGIOSGA020063, BGIOSGA020066, BGIOSGA020067, BGIOSGA020070, BGIOSGA020071, BGIOSGA020075, BGIOSGA020077, BGIOSGA020083, BGIOSGA020084, BGIOSGA020086, BGIOSGA020087, BGIOSGA020088, BGIOSGA020090, BGIOSGA020093, BGIOSGA020094, BGIOSGA020095, BGIOSGA020098, BGIOSGA020101, BGIOSGA020102, BGIOSGA020103, BGIOSGA020104, BGIOSGA020106, BGIOSGA020110, BGIOSGA020111, BGIOSGA020112,
BGIOSGA020115, BGIOSGA020117, BGIOSGA020118, BGIOSGA020119, BGIOSGA020121, BGIOSGA020122, BGIOSGA020124, BGIOSGA020128, BGIOSGA020129, BGIOSGA020133, BGIOSGA020134, BGIOSGA020137, BGIOSGA020138, BGIOSGA020139, BGIOSGA020141, BGIOSGA020143, BGIOSGA020144, BGIOSGA020147, BGIOSGA020150, BGIOSGA020152, BGIOSGA020156, BGIOSGA020157, BGIOSGA020158, BGIOSGA020160, BGIOSGA020161,
BGIOSGA020162, BGIOSGA020163, BGIOSGA020164, BGIOSGA020169, BGIOSGA020171, BGIOSGA020174, BGIOSGA020175, BGIOSGA020178, BGIOSGA020183, BGIOSGA020186, BGIOSGA020187, BGIOSGA020189, BGIOSGA020190, BGIOSGA020191, BGIOSGA020192, BGIOSGA020194, BGIOSGA020196, BGIOSGA020197, BGIOSGA020201, BGIOSGA020202, BGIOSGA020203, BGIOSGA020204, BGIOSGA020205, BGIOSGA020206, BGIOSGA020209,
BGIOSGA020210, BGIOSGA020213, BGIOSGA020215, BGIOSGA020219, BGIOSGA020220, BGIOSGA020221, BGIOSGA020222, BGIOSGA020224, BGIOSGA020225, BGIOSGA020229, BGIOSGA020230, BGIOSGA020232, BGIOSGA020234, BGIOSGA020235, BGIOSGA020237, BGIOSGA020239, BGIOSGA020240, BGIOSGA020241, BGIOSGA020242, BGIOSGA020244, BGIOSGA020245, BGIOSGA020249, BGIOSGA020251, BGIOSGA020252, BGIOSGA020253,
BGIOSGA020254, BGIOSGA020257, BGIOSGA020259, BGIOSGA020263, BGIOSGA020269, BGIOSGA020271, BGIOSGA020277, BGIOSGA020278, BGIOSGA020279, BGIOSGA020280, BGIOSGA020284, BGIOSGA020285, BGIOSGA020290, BGIOSGA020294, BGIOSGA020296, BGIOSGA020297, BGIOSGA020300, BGIOSGA020302, BGIOSGA020304, BGIOSGA020306, BGIOSGA020307, BGIOSGA020309, BGIOSGA020310, BGIOSGA020311, BGIOSGA020312,
BGIOSGA020313, BGIOSGA020314, BGIOSGA020315, BGIOSGA020316, BGIOSGA020317, BGIOSGA020318, BGIOSGA020319, BGIOSGA020320, BGIOSGA020321, BGIOSGA020323, BGIOSGA020324, BGIOSGA020325, BGIOSGA020326, BGIOSGA020328, BGIOSGA020329, BGIOSGA020330, BGIOSGA020332, BGIOSGA020334, BGIOSGA020335, BGIOSGA020336, BGIOSGA020338, BGIOSGA020339, BGIOSGA020340, BGIOSGA020341, BGIOSGA020342,
BGIOSGA020344, BGIOSGA020348, BGIOSGA020349, BGIOSGA020350, BGIOSGA020354, BGIOSGA020355, BGIOSGA020356, BGIOSGA020357, BGIOSGA020358, BGIOSGA020359, BGIOSGA020360, BGIOSGA020363, BGIOSGA020367, BGIOSGA020368, BGIOSGA020370, BGIOSGA020371, BGIOSGA020373, BGIOSGA020374, BGIOSGA020375, BGIOSGA020376, BGIOSGA020377, BGIOSGA020379, BGIOSGA020380, BGIOSGA020381, BGIOSGA020382,
BGIOSGA020383, BGIOSGA020384, BGIOSGA020386, BGIOSGA020391, BGIOSGA020403, BGIOSGA020404, BGIOSGA020405, BGIOSGA020406, BGIOSGA020407, BGIOSGA020408, BGIOSGA020411, BGIOSGA020412, BGIOSGA020419, BGIOSGA020421, BGIOSGA020422, BGIOSGA020427, BGIOSGA020430, BGIOSGA020435, BGIOSGA020437, BGIOSGA020438, BGIOSGA020448, BGIOSGA020449, BGIOSGA020451, BGIOSGA020454, BGIOSGA020455,
BGIOSGA020456, BGIOSGA020458, BGIOSGA020460, BGIOSGA020468, BGIOSGA020470, BGIOSGA020471, BGIOSGA020475, BGIOSGA020476, BGIOSGA020477, BGIOSGA020481, BGIOSGA020485, BGIOSGA020487, BGIOSGA020493, BGIOSGA020495, BGIOSGA020496, BGIOSGA020497, BGIOSGA020498, BGIOSGA020501, BGIOSGA020503, BGIOSGA020506, BGIOSGA020508, BGIOSGA020510, BGIOSGA020512, BGIOSGA020513, BGIOSGA020514,
BGIOSGA020517, BGIOSGA020518, BGIOSGA020519, BGIOSGA020520, BGIOSGA020521, BGIOSGA020523, BGIOSGA020526, BGIOSGA020527, BGIOSGA020531, BGIOSGA020532, BGIOSGA020533, BGIOSGA020534, BGIOSGA020536, BGIOSGA020537, BGIOSGA020538, BGIOSGA020539, BGIOSGA020540, BGIOSGA020541, BGIOSGA020542, BGIOSGA020543, BGIOSGA020544, BGIOSGA020546, BGIOSGA020547, BGIOSGA020548, BGIOSGA020549,
BGIOSGA020553, BGIOSGA020554, BGIOSGA020555, BGIOSGA020557, BGIOSGA020558, BGIOSGA020559, BGIOSGA020560, BGIOSGA020566, BGIOSGA020567, BGIOSGA020571, BGIOSGA020572, BGIOSGA020575, BGIOSGA020580, BGIOSGA020583, BGIOSGA020587, BGIOSGA020589, BGIOSGA020591, BGIOSGA020592, BGIOSGA020593, BGIOSGA020594, BGIOSGA020596, BGIOSGA020597, BGIOSGA020599, BGIOSGA020603, BGIOSGA020605,
BGIOSGA020608, BGIOSGA020618, BGIOSGA020619, BGIOSGA020620, BGIOSGA020629, BGIOSGA020634, BGIOSGA020638, BGIOSGA020639, BGIOSGA020641, BGIOSGA020645, BGIOSGA020646, BGIOSGA020647, BGIOSGA020650, BGIOSGA020651, BGIOSGA020652, BGIOSGA020654, BGIOSGA020661, BGIOSGA020662, BGIOSGA020663, BGIOSGA020664, BGIOSGA020668, BGIOSGA020670, BGIOSGA020672, BGIOSGA020673, BGIOSGA020674,
BGIOSGA020675, BGIOSGA020676, BGIOSGA020677, BGIOSGA020678, BGIOSGA020679, BGIOSGA020680, BGIOSGA020681, BGIOSGA020683, BGIOSGA020684, BGIOSGA020687, BGIOSGA020688, BGIOSGA020690, BGIOSGA020692, BGIOSGA020696, BGIOSGA020701, BGIOSGA020702, BGIOSGA020703, BGIOSGA020705, BGIOSGA020706, BGIOSGA020708, BGIOSGA020709, BGIOSGA020717, BGIOSGA020719, BGIOSGA020722, BGIOSGA020724,
BGIOSGA020725, BGIOSGA020726, BGIOSGA020727, BGIOSGA020728, BGIOSGA020729, BGIOSGA020731, BGIOSGA020732, BGIOSGA020733, BGIOSGA020734, BGIOSGA020738, BGIOSGA020739, BGIOSGA020741, BGIOSGA020743, BGIOSGA020744, BGIOSGA020748, BGIOSGA020749, BGIOSGA020750, BGIOSGA020754, BGIOSGA020755, BGIOSGA020756, BGIOSGA020757, BGIOSGA020758, BGIOSGA020759, BGIOSGA020761, BGIOSGA020765,
BGIOSGA020766, BGIOSGA020769, BGIOSGA020770, BGIOSGA020771, BGIOSGA020772, BGIOSGA020773, BGIOSGA020774, BGIOSGA020776, BGIOSGA020777, BGIOSGA020780, BGIOSGA020781, BGIOSGA020786, BGIOSGA020787, BGIOSGA020792, BGIOSGA020795, BGIOSGA020797, BGIOSGA020798, BGIOSGA020799, BGIOSGA020801, BGIOSGA020807, BGIOSGA020809, BGIOSGA020811, BGIOSGA020814, BGIOSGA020817, BGIOSGA020819,
BGIOSGA020820, BGIOSGA020822, BGIOSGA020823, BGIOSGA020825, BGIOSGA020827, BGIOSGA020828, BGIOSGA020832, BGIOSGA020834, BGIOSGA020836, BGIOSGA020837, BGIOSGA020840, BGIOSGA020841, BGIOSGA020848, BGIOSGA020850, BGIOSGA020854, BGIOSGA020855, BGIOSGA020857, BGIOSGA020858, BGIOSGA020859, BGIOSGA020860, BGIOSGA020861, BGIOSGA020862, BGIOSGA020866, BGIOSGA020881, BGIOSGA020882,
BGIOSGA020883, BGIOSGA020884, BGIOSGA020885, BGIOSGA020888, BGIOSGA020890, BGIOSGA020893, BGIOSGA020894, BGIOSGA020895, BGIOSGA020896, BGIOSGA020897, BGIOSGA020900, BGIOSGA020901, BGIOSGA020902, BGIOSGA020903, BGIOSGA020904, BGIOSGA020912, BGIOSGA020913, BGIOSGA020919, BGIOSGA020920, BGIOSGA020924, BGIOSGA020925, BGIOSGA020926, BGIOSGA020927, BGIOSGA020928, BGIOSGA020929,
BGIOSGA020931, BGIOSGA020936, BGIOSGA020937, BGIOSGA020939, BGIOSGA020943, BGIOSGA020947, BGIOSGA020951, BGIOSGA020954, BGIOSGA020956, BGIOSGA020957, BGIOSGA020958, BGIOSGA020964, BGIOSGA020966, BGIOSGA020970, BGIOSGA020971, BGIOSGA020972, BGIOSGA020973, BGIOSGA020976, BGIOSGA020980, BGIOSGA020981, BGIOSGA020989, BGIOSGA020992, BGIOSGA020994, BGIOSGA021000, BGIOSGA021001,
BGIOSGA021002, BGIOSGA021007, BGIOSGA021009, BGIOSGA021011, BGIOSGA021015, BGIOSGA021016, BGIOSGA021018, BGIOSGA021020, BGIOSGA021021, BGIOSGA021022, BGIOSGA021023, BGIOSGA021025, BGIOSGA021029, BGIOSGA021030, BGIOSGA021031, BGIOSGA021032, BGIOSGA021033, BGIOSGA021034, BGIOSGA021035, BGIOSGA021036, BGIOSGA021038, BGIOSGA021039, BGIOSGA021040, BGIOSGA021041, BGIOSGA021044,
BGIOSGA021045, BGIOSGA021046, BGIOSGA021047, BGIOSGA021049, BGIOSGA021050, BGIOSGA021051, BGIOSGA021052, BGIOSGA021054, BGIOSGA021058, BGIOSGA021062, BGIOSGA021063, BGIOSGA021065, BGIOSGA021067, BGIOSGA021073, BGIOSGA021074, BGIOSGA021075, BGIOSGA021077, BGIOSGA021078, BGIOSGA021079, BGIOSGA021080, BGIOSGA021085, BGIOSGA021086, BGIOSGA021090, BGIOSGA021095, BGIOSGA021098,
BGIOSGA021099, BGIOSGA021102, BGIOSGA021103, BGIOSGA021104, BGIOSGA021108, BGIOSGA021110, BGIOSGA021112, BGIOSGA021113, BGIOSGA021123, BGIOSGA021124, BGIOSGA021125, BGIOSGA021128, BGIOSGA021130, BGIOSGA021131, BGIOSGA021133, BGIOSGA021135, BGIOSGA021136, BGIOSGA021140, BGIOSGA021142, BGIOSGA021151, BGIOSGA021157, BGIOSGA021159, BGIOSGA021160, BGIOSGA021163, BGIOSGA021164,
BGIOSGA021169, BGIOSGA021170, BGIOSGA021174, BGIOSGA021175, BGIOSGA021177, BGIOSGA021178, BGIOSGA021180, BGIOSGA021194, BGIOSGA021197, BGIOSGA021199, BGIOSGA021203, BGIOSGA021208, BGIOSGA021213, BGIOSGA021216, BGIOSGA021222, BGIOSGA021223, BGIOSGA021226, BGIOSGA021231, BGIOSGA021235, BGIOSGA021236, BGIOSGA021240, BGIOSGA021254, BGIOSGA021256, BGIOSGA021266, BGIOSGA021267,
BGIOSGA021271, BGIOSGA021273, BGIOSGA021276, BGIOSGA021278, BGIOSGA021282, BGIOSGA021283, BGIOSGA021287, BGIOSGA021290, BGIOSGA021291, BGIOSGA021299, BGIOSGA021303, BGIOSGA021304, BGIOSGA021305, BGIOSGA021307, BGIOSGA021308, BGIOSGA021309, BGIOSGA021312, BGIOSGA021314, BGIOSGA021315, BGIOSGA021318, BGIOSGA021319, BGIOSGA021320, BGIOSGA021321, BGIOSGA021325, BGIOSGA021327,
BGIOSGA021328, BGIOSGA021329, BGIOSGA021330, BGIOSGA021331, BGIOSGA021332, BGIOSGA021333, BGIOSGA021334, BGIOSGA021335, BGIOSGA021337, BGIOSGA021341, BGIOSGA021343, BGIOSGA021344, BGIOSGA021346, BGIOSGA021347, BGIOSGA021354, BGIOSGA021355, BGIOSGA021356, BGIOSGA021360, BGIOSGA021365, BGIOSGA021366, BGIOSGA021368, BGIOSGA021370, BGIOSGA021375, BGIOSGA021378, BGIOSGA021379,
BGIOSGA021382, BGIOSGA021383, BGIOSGA021388, BGIOSGA021389, BGIOSGA021390, BGIOSGA021393, BGIOSGA021396, BGIOSGA021400, BGIOSGA021401, BGIOSGA021402, BGIOSGA021408, BGIOSGA021411, BGIOSGA021415, BGIOSGA021427, BGIOSGA021428, BGIOSGA021430, BGIOSGA021432, BGIOSGA021433, BGIOSGA021434, BGIOSGA021437, BGIOSGA021438, BGIOSGA021440, BGIOSGA021441, BGIOSGA021443, BGIOSGA021444,
BGIOSGA021446, BGIOSGA021451, BGIOSGA021463, BGIOSGA021465, BGIOSGA021466, BGIOSGA021469, BGIOSGA021471, BGIOSGA021472, BGIOSGA021474, BGIOSGA021476, BGIOSGA021479, BGIOSGA021481, BGIOSGA021485, BGIOSGA021486, BGIOSGA021489, BGIOSGA021491, BGIOSGA021492, BGIOSGA021493, BGIOSGA021495, BGIOSGA021498, BGIOSGA021501, BGIOSGA021504, BGIOSGA021505, BGIOSGA021510, BGIOSGA021512,
BGIOSGA021514, BGIOSGA021516, BGIOSGA021517, BGIOSGA021521, BGIOSGA021522, BGIOSGA021523, BGIOSGA021524, BGIOSGA021527, BGIOSGA021528, BGIOSGA021529, BGIOSGA021531, BGIOSGA021532, BGIOSGA021533, BGIOSGA021534, BGIOSGA021535, BGIOSGA021538, BGIOSGA021540, BGIOSGA021541, BGIOSGA021542, BGIOSGA021548, BGIOSGA021552, BGIOSGA021557, BGIOSGA021564, BGIOSGA021565, BGIOSGA021571,
BGIOSGA021572, BGIOSGA021573, BGIOSGA021574, BGIOSGA021575, BGIOSGA021576, BGIOSGA021577, BGIOSGA021578, BGIOSGA021582, BGIOSGA021583, BGIOSGA021584, BGIOSGA021586, BGIOSGA021590, BGIOSGA021591, BGIOSGA021594, BGIOSGA021600, BGIOSGA021601, BGIOSGA021603, BGIOSGA021604, BGIOSGA021605, BGIOSGA021607, BGIOSGA021613, BGIOSGA021614, BGIOSGA021615, BGIOSGA021618, BGIOSGA021619,
BGIOSGA021620, BGIOSGA021622, BGIOSGA021623, BGIOSGA021624, BGIOSGA021626, BGIOSGA021627, BGIOSGA021628, BGIOSGA021629, BGIOSGA021630, BGIOSGA021631, BGIOSGA021632, BGIOSGA021633, BGIOSGA021636, BGIOSGA021637, BGIOSGA021638, BGIOSGA021639, BGIOSGA021643, BGIOSGA021644, BGIOSGA021645, BGIOSGA021646, BGIOSGA021647, BGIOSGA021648, BGIOSGA021649, BGIOSGA021651, BGIOSGA021654,
BGIOSGA021655, BGIOSGA021656, BGIOSGA021657, BGIOSGA021659, BGIOSGA021660, BGIOSGA021661, BGIOSGA021662, BGIOSGA021663, BGIOSGA021664, BGIOSGA021665, BGIOSGA021670, BGIOSGA021676, BGIOSGA021677, BGIOSGA021680, BGIOSGA021682, BGIOSGA021684, BGIOSGA021685, BGIOSGA021687, BGIOSGA021690, BGIOSGA021691, BGIOSGA021692, BGIOSGA021694, BGIOSGA021697, BGIOSGA021700, BGIOSGA021702,
BGIOSGA021703, BGIOSGA021704, BGIOSGA021707, BGIOSGA021708, BGIOSGA021711, BGIOSGA021712, BGIOSGA021713, BGIOSGA021715, BGIOSGA021717, BGIOSGA021719, BGIOSGA021722, BGIOSGA021725, BGIOSGA021726, BGIOSGA021728, BGIOSGA021729, BGIOSGA021732, BGIOSGA021733, BGIOSGA021734, BGIOSGA021737, BGIOSGA021738, BGIOSGA021742, BGIOSGA021745, BGIOSGA021748, BGIOSGA021750, BGIOSGA021751,
BGIOSGA021752, BGIOSGA021753, BGIOSGA021754, BGIOSGA021755, BGIOSGA021757, BGIOSGA021760, BGIOSGA021761, BGIOSGA021762, BGIOSGA021764, BGIOSGA021768, BGIOSGA021769, BGIOSGA021770, BGIOSGA021771, BGIOSGA021772, BGIOSGA021773, BGIOSGA021774, BGIOSGA021777, BGIOSGA021779, BGIOSGA021780, BGIOSGA021782, BGIOSGA021783, BGIOSGA021784, BGIOSGA021785, BGIOSGA021787, BGIOSGA021792,
BGIOSGA021794, BGIOSGA021795, BGIOSGA021796, BGIOSGA021798, BGIOSGA021800, BGIOSGA021801, BGIOSGA021802, BGIOSGA021803, BGIOSGA021806, BGIOSGA021809, BGIOSGA021810, BGIOSGA021811, BGIOSGA021812, BGIOSGA021813, BGIOSGA021814, BGIOSGA021815, BGIOSGA021817, BGIOSGA021818, BGIOSGA021819, BGIOSGA021820, BGIOSGA021822, BGIOSGA021823, BGIOSGA021826, BGIOSGA021827, BGIOSGA021828,
BGIOSGA021829, BGIOSGA021830, BGIOSGA021831, BGIOSGA021832, BGIOSGA021833, BGIOSGA021834, BGIOSGA021835, BGIOSGA021836, BGIOSGA021838, BGIOSGA021842, BGIOSGA021843, BGIOSGA021846, BGIOSGA021847, BGIOSGA021850, BGIOSGA021852, BGIOSGA021854, BGIOSGA021855, BGIOSGA021856, BGIOSGA021860, BGIOSGA021861, BGIOSGA021863, BGIOSGA021864, BGIOSGA021865, BGIOSGA021867, BGIOSGA021871,
BGIOSGA021872, BGIOSGA021873, BGIOSGA021875, BGIOSGA021876, BGIOSGA021878, BGIOSGA021880, BGIOSGA021882, BGIOSGA021883, BGIOSGA021884, BGIOSGA021885, BGIOSGA021890, BGIOSGA021891, BGIOSGA021892, BGIOSGA021893, BGIOSGA021895, BGIOSGA021896, BGIOSGA021897, BGIOSGA021898, BGIOSGA021900, BGIOSGA021906, BGIOSGA021907, BGIOSGA021913, BGIOSGA021915, BGIOSGA021916, BGIOSGA021918

Regulon: BGIOSGA034227 targets
